# Amino sugar and nucleotide sugar metabolism - Pedobacter riviphilus
KEGG pathway prk00520
Organism: Pedobacter riviphilus (Prokaryotes > Bacteria > Bacteroidota > Pedobacter)
Projected from a reference pathway through KEGG orthologs, so not all of it need apply to this organism.
Class: Metabolism > Glycan biosynthesis and metabolism

GDP-Man biosynthesis, Fru-6P => GDP-Man (module M01000, complete in this genome)
Step 1: D-Fructose 6-phosphate <=> D-Mannose 6-phosphate. D-Mannose 6-phosphate <=> D-Fructose 6-phosphate (R00772, EC 5.3.1.8). Catalysed by mannose-6-phosphate isomerase: H9N25_01465.
Step 2: D-Mannose 6-phosphate <=> D-Mannose 1-phosphate (R01818, EC 5.4.2.8). Catalysed by phosphomannomutase: glmM (H9N25_12685).
Step 3: D-Mannose 1-phosphate <=> GDP-mannose. GTP + D-Mannose 1-phosphate <=> Diphosphate + GDP-mannose (R00885, EC 2.7.7.13). Catalysed by mannose-1-phosphate guanylyltransferase: H9N25_08915, H9N25_18540.

UDP-Gal biosynthesis, Gal => UDP-Gal (module M00554, complete in this genome)
Step 1: alpha-D-Galactose => alpha-D-Galactose 1-phosphate. ATP + alpha-D-Galactose <=> ADP + alpha-D-Galactose 1-phosphate (R01092, EC 2.7.1.6). Catalysed by galactokinase: H9N25_06410, H9N25_09305.
Step 2: alpha-D-Galactose 1-phosphate <=> UDP-alpha-D-galactose. UDP-glucose + alpha-D-Galactose 1-phosphate <=> D-Glucose 1-phosphate + UDP-alpha-D-galactose (R00955, EC 2.7.7.12). Catalysed by UDPglucose--hexose-1-phosphate uridylyltransferase: H9N25_06405.

UDP-GlcA/GalA biosynthesis, UDP-Glc => UDP-GlcA => UDP-GalA (module M00999, complete in this genome)
Step 1: UDP-glucose => UDP-glucuronate. UDP-glucose + H2O + 2 NAD+ <=> UDP-glucuronate + 2 NADH + 2 H+ (R00286, EC 1.1.1.22). Catalysed by UDPglucose 6-dehydrogenase: H9N25_24190.
Step 2: UDP-glucuronate <=> UDP-D-galacturonate (R01385, EC 5.1.3.6). Catalysed by UDP-glucuronate 4-epimerase: H9N25_07800.

UDP-Galf biosynthesis, UDP-Glc => UDP-Galf (module M01004, complete in this genome)
Step 1: UDP-glucose <=> UDP-alpha-D-galactose (R00291, EC 5.1.3.2). Catalysed by UDP-glucose 4-epimerase: H9N25_08600, galE (H9N25_24200).
Step 2: UDP-alpha-D-galactose <=> UDP-alpha-D-galactofuranose (R00505, EC 5.4.99.9). Catalysed by UDP-galactopyranose mutase: glf (H9N25_10535).

UDP-MurNAc biosynthesis, Fru-6P => UDP-MurNAc (module M00995, partly present)
Step 1: D-Fructose 6-phosphate => D-Glucosamine 6-phosphate. L-Glutamine + D-Fructose 6-phosphate <=> L-Glutamate + D-Glucosamine 6-phosphate (R00768, EC 2.6.1.16). Catalysed by glutamine---fructose-6-phosphate transaminase (isomerizing): glmS (H9N25_18510).
Step 2: D-Glucosamine 6-phosphate <=> alpha-D-Glucosamine 1-phosphate. Reaction R02060. No gene is listed for this step.
Step 3: alpha-D-Glucosamine 1-phosphate => N-Acetyl-alpha-D-glucosamine 1-phosphate. Reaction R05332. No gene is listed for this step.
Step 4: N-Acetyl-alpha-D-glucosamine 1-phosphate => UDP-N-acetyl-alpha-D-glucosamine. Reaction R00416. No gene is listed for this step.
Step 5: UDP-N-acetyl-alpha-D-glucosamine => UDP-N-acetyl-3-(1-carboxyvinyl)-D-glucosamine. Phosphoenolpyruvate + UDP-N-acetyl-alpha-D-glucosamine <=> UDP-N-acetyl-3-(1-carboxyvinyl)-D-glucosamine + Orthophosphate (R00660, EC 2.5.1.7). Catalysed by UDP-N-acetylglucosamine 1-carboxyvinyltransferase: murA (H9N25_04680).
Step 6: UDP-N-acetyl-3-(1-carboxyvinyl)-D-glucosamine => UDP-N-acetylmuramate. UDP-N-acetylmuramate + NAD+ <=> UDP-N-acetyl-3-(1-carboxyvinyl)-D-glucosamine + NADH + H+ (R03191, EC 1.3.1.98). Catalysed by UDP-N-acetylmuramate dehydrogenase: murB (H9N25_23105). Alternatively: UDP-N-acetylmuramate + NADP+ <=> UDP-N-acetyl-3-(1-carboxyvinyl)-D-glucosamine + NADPH + H+ (R03192, EC 1.3.1.98). Catalysed by UDP-N-acetylmuramate dehydrogenase: murB.

UDP-Glc biosynthesis, Glc => UDP-Glc (module M00549, partly present)
Step 1: alpha-D-Glucose => alpha-D-Glucose 6-phosphate. ATP + alpha-D-Glucose <=> ADP + alpha-D-Glucose 6-phosphate (R01786, EC 2.7.1.2). Catalysed by glucokinase: H9N25_11605. Alternatively: Polyphosphate + alpha-D-Glucose <=> Polyphosphate + alpha-D-Glucose 6-phosphate (R02189, EC 2.7.1.63). Catalysed by polyphosphate glucokinase: H9N25_09005.
Step 2: alpha-D-Glucose 6-phosphate <=> D-Glucose 1-phosphate. D-Glucose 1-phosphate <=> alpha-D-Glucose 6-phosphate (R00959, EC 5.4.2.2). Catalysed by phosphoglucomutase: H9N25_09130.
Step 3: D-Glucose 1-phosphate <=> UDP-glucose. Reaction R00289. No gene is listed for this step.

Further reactions
- 1,6-Anhydro-N-acetyl-beta-muramate => N-Acetylmuramic acid 6-phosphate. ATP + 1,6-Anhydro-N-acetyl-beta-muramate + H2O <=> ADP + N-Acetylmuramic acid 6-phosphate (R12755, EC 2.7.1.170). Catalysed by anhydro-N-acetylmuramic acid kinase: H9N25_20915.
- D-Glucosamine 6-phosphate => D-Fructose 6-phosphate. D-Glucosamine 6-phosphate + H2O <=> D-Fructose 6-phosphate + Ammonia (R00765, EC 3.5.99.6). Catalysed by glucosamine-6-phosphate deaminase: nagB (H9N25_20910).
- Chitin => N-Acetyl-D-glucosamine. Chitin + H2O <=> N-Acetyl-D-glucosamine + Chitin (R01206, EC 3.2.1.14). Catalysed by chitinase: H9N25_17380.
- N-Acetyl-D-glucosamine 6-phosphate => D-Glucosamine 6-phosphate. N-Acetyl-D-glucosamine 6-phosphate + H2O <=> D-Glucosamine 6-phosphate + Acetate (R02059, EC 3.5.1.25). Catalysed by N-acetylglucosamine-6-phosphate deacetylase: nagA (H9N25_18250).
- Chitin => Chitobiose. Chitin + H2O <=> Chitobiose + Chitin (R02334, EC 3.2.1.14). Catalysed by chitinase: H9N25_17380.
- Chitobiose => N-Acetyl-D-glucosamine. Chitobiose + H2O <=> 2 N-Acetyl-D-glucosamine (R00022, EC 3.2.1.52). Catalysed by beta-N-acetylhexosaminidase: H9N25_18145; hexosaminidase: H9N25_10115, H9N25_11150, H9N25_14180, H9N25_23525, H9N25_23640.
- N-Acetylmuramic acid 6-phosphate <=> N-Acetyl-D-glucosamine 6-phosphate. (R)-Lactate + N-Acetyl-D-glucosamine 6-phosphate <=> N-Acetylmuramic acid 6-phosphate + H2O (R08555, EC 4.2.1.126). Catalysed by N-acetylmuramic acid 6-phosphate etherase: murQ (H9N25_22350).
- alpha-D-Glucose 6-phosphate <=> beta-D-Fructose 6-phosphate (R02740, EC 5.3.1.9). Catalysed by glucose-6-phosphate isomerase: pgi (H9N25_17420).
- alpha-D-Glucose 6-phosphate <=> D-Fructose 6-phosphate (R13199, EC 5.3.1.9). Catalysed by glucose-6-phosphate isomerase: pgi.
- D-Glucose 1-phosphate <=> ADP-glucose. ATP + D-Glucose 1-phosphate <=> Diphosphate + ADP-glucose (R00948, EC 2.7.7.27). Catalysed by glucose-1-phosphate adenylyltransferase: H9N25_04440.
- 1,4-beta-D-Xylan => D-Xylose. D-Xylose + 1,4-beta-D-Xylan <=> 1,4-beta-D-Xylan + H2O (R01433, EC 3.2.1.37). Catalysed by xylan 1,4-beta-xylosidase: H9N25_04070, H9N25_14895.
- UDP-L-arabinose <=> UDP-L-arabinofuranose (R09009, EC 5.4.99.9). Catalysed by UDP-galactopyranose mutase: glf.
- Arabinan => L-Arabinose. Arabinan + H2O <=> Arabinan + L-Arabinose (R01762, EC 3.2.1.55). Catalysed by alpha-L-arabinofuranosidase: H9N25_13395; arabinoxylan arabinofuranohydrolase: H9N25_01250, H9N25_01205.
- GDP-L-fucose <=> GDP-4-dehydro-6-deoxy-D-mannose. GDP-L-fucose + NADP+ <=> GDP-4-dehydro-6-deoxy-D-mannose + NADPH + H+ (R05692, EC 1.1.1.271). Catalysed by GDP-L-fucose synthase: H9N25_18585, H9N25_18990.
- D-Fructose => D-Fructose 6-phosphate. ATP + D-Fructose <=> ADP + D-Fructose 6-phosphate (R00760, EC 2.7.1.4). Catalysed by fructokinase: H9N25_17640.

Other genes on the map
- H9N25_07735: nucleotide sugar dehydrogenase [K02474; EC 1.1.1.136, 1.1.1.-]
- H9N25_18610: nucleotide sugar dehydrogenase [K02474; EC 1.1.1.136, 1.1.1.-]
- gmd (H9N25_18590): GDP-mannose 4,6-dehydratase [K01711; EC 4.2.1.47]

Modules complete in this genome
- UDP-Gal biosynthesis, Gal => UDP-Gal (M00554)
- UDP-GlcA/GalA biosynthesis, UDP-Glc => UDP-GlcA => UDP-GalA (M00999)
- UDP-Galf biosynthesis, UDP-Glc => UDP-Galf (M01004)
- GDP-Man biosynthesis, Fru-6P => GDP-Man (M01000)
